Organism: Trinickia fusca. Proteins placed by automatic annotation (unreviewed entries).

Sub-pathway: L-serine from 3-phospho-D-glycerate
Step 2 of 3: phosphoserine transaminase (EC 2.6.1.52). Genes: serC (D7S89_06830, A0A494XJ82), serC (D7S89_00535, A0A494XQJ8)
  O-phospho-L-serine + 2-oxoglutarate = 3-phosphooxypyruvate + L-glutamate [RHEA:14329]
  4-(phosphooxy)-L-threonine + 2-oxoglutarate = (R)-3-hydroxy-2-oxo-4-phosphooxybutanoate + L-glutamate [RHEA:16573]
Step 3 of 3: phosphoserine phosphatase (EC 3.1.3.3). Genes: serB (D7S89_02785, A0A494XRL0)
  O-phospho-D-serine + H2O = D-serine + phosphate [RHEA:24873]
  O-phospho-L-serine + H2O = L-serine + phosphate [RHEA:21208]

Pathway: L-serine biosynthesis (amino-acid biosynthesis) in Trinickia fusca.
